Organism: Oryza brachyantha
Source: MapMan bin assignment (PLAZA 5.0)

Genes assigned to this bin (1):
- LOC102716676 (pentatricopeptide repeat-containing protein At2g13600)

MapMan bin: RNA processing > organelle machinery > RNA modification > C-to-U RNA editing > PPR-type RNA editing factor activities > RNA editing factor (SLO2)
Identifier: 16.11.3.3.4.2
Parent bin: RNA processing > organelle machinery > RNA modification > C-to-U RNA editing > PPR-type RNA editing factor activities
